# Hepatocellular carcinoma - Talpa occidentalis (Iberian mole)
KEGG pathway tod05225
Organism: Talpa occidentalis (Iberian mole) (Eukaryotes > Animals > Mammals > Eulipotyphla)
Genes are placed on KEGG's reference pathway by orthology. The organism may not use every step.
Class: Human Diseases > Cancer: specific types

Interactions and regulation (reference wiring, genes placed by orthology)
TGFA activates EGFR.
EGFR activates SHC1 group (SHC1, SHC2, SHC3, SHC4) and PIK3CD group (PIK3CD, PIK3CA, PIK3CB, PIK3R3, PIK3R2, PIK3R1).
EGFR indirectly activates PLCG1/PLCG2.
SHC1 group activates GRB2.
GRB2 activates SOS2/SOS1.
SOS2/SOS1 activates HRAS/KRAS/NRAS.
HRAS/KRAS/NRAS activates ARAF/BRAF/RAF1.
ARAF/BRAF/RAF1 activates MAP2K1/MAP2K2 by phosphorylation.
MAP2K1/MAP2K2 activates MAPK1/MAPK3 by phosphorylation.
PLCG1/PLCG2 activates D-myo-Inositol 1,4,5-trisphosphate and Diacylglycerol.
Diacylglycerol activates PRKCA/PRKCB/PRKCG.
PRKCA/PRKCB/PRKCG activates ELK1.
PIK3CD group activates Phosphatidylinositol-3,4,5-trisphosphate.
Phosphatidylinositol-3,4,5-trisphosphate activates AKT1/AKT3/AKT2.
AKT1/AKT3/AKT2 indirectly activates MTOR.
AKT1/AKT3/AKT2 inhibits BAD.
BAD inhibits BCL2L1.
MTOR activates RPS6KB1/RPS6KB2.
Calcium cation activates PRKCA/PRKCB/PRKCG.
RB1 has lost its interaction with E2F1/E2F2/E2F3.
IGF2 activates IGF1R.
IGF1R activates SHC1 group and PIK3CD group.
TERT activates DNA.
PTEN has lost its interaction with Phosphatidylinositol-3,4,5-trisphosphate.
TP53 has lost its interaction with CDKN1A, GADD45G/GADD45A/GADD45B, 119248671 [BAX] group (119248671 [BAX], 119248674 [BAX], 119249544 [BAX], 119249545 [BAX], 119249546 [BAX], 119249548 [BAX], 119249549 [BAX], 119249551 [BAX], 119249552 [BAX], 119249553 [BAX], 119249555 [BAX], 119249569 [BAX]), BAK1, DDB2 and POLK.
119231948 [CDKN2A] has lost its interaction with the complex of CDK4/CDK6 + CCND1/119246910 [CCND1].
The complex of CDK4/CDK6 + CCND1/119246910 [CCND1] phosphorylates RB1.
RB1 dissociates from E2F1/E2F2/E2F3.
TGFB1 group (TGFB1, TGFB2, TGFB3, 119248636 [TGFB1]) activates the complex of TGFBR1 + TGFBR2.
The complex of TGFBR1 + TGFBR2 has lost its interaction with SMAD2/SMAD3.
SMAD2/SMAD3 binds SMAD4.
WNT1 group (WNT1, WNT2B, WNT2, WNT3A, WNT4, WNT5B, WNT5A, WNT6, WNT7B, WNT7A, WNT8B, WNT8A, WNT9B, WNT9A, WNT10B, WNT10A, WNT11, WNT16, 119251000 [WNT3]) activates the complex of LRP6/LRP5 + FZD1 group (FZD1, FZD7, FZD2, FZD3, FZD4, FZD8, FZD5, FZD6, FZD9, FZD10).
FZD1 group activates DVL2/DVL1/DVL3.
DVL2/DVL1/DVL3 binds FRAT1/FRAT2.
DVL2/DVL1/DVL3 inhibits GSK3B.
Superoxide inhibits KEAP1.
KEAP1 inhibits NFE2L2.
Acrolein inhibits KEAP1.
Hydroperoxyl radical inhibits KEAP1.
4-Hydroxynonenal inhibits KEAP1.
The complex of AXIN1/AXIN2 + APC2/APC + GSK3B inhibits the complex of CSNK1A1/119246580 [CSNK1A] + CTNNB1 by phosphorylation.
Hydrogen peroxide inhibits KEAP1.
Nitric oxide inhibits KEAP1.
CTNNB1 activates TCF7 group (TCF7, TCF7L1, TCF7L2, LEF1).
TCF7 group induces expression of MYC and CCND1/119246910 [CCND1].
Hydroxyl radical inhibits KEAP1.
NFE2L2 induces expression of HMOX1/119253822 [HMOX1], NQO1, GSTO2 group (GSTO2, GSTO1, MGST2, GSTM3, MGST3, MGST1, 119233723 [GST], 119233939 [GST], 119234106 [GST], 119234107 [GST], 119236897 [GST], 119237284 [GST], 119237285 [GST], 119237286 [GST], 119237287 [GST], 119252561 [GST], 119252563 [GST], 119252564 [GST], 129146286 [GST], 119249897 [GSTP], 119249900 [GSTP]) and TXNRD2/TXNRD3/TXNRD1.
HGF activates MET.
MET activates GRB2 and GAB1.
GAB1 activates PIK3CD group.
AKT1/AKT3/AKT2 inhibits BAD by phosphorylation.
The complex of ARID1A/ARID1B + ACTG1/ACTB + PHF10/DPF3/DPF1 + ACTL6A/ACTL6B + SMARCD2 group (SMARCD2, SMARCD1, SMARCD3, 119246432 [SMARCD]) + SMARCE1 binds the complex of SMARCB1 + SMARCC2/SMARCC1/119235056 [SMARCC] + SMARCA2/SMARCA4.
The complex of SMARCB1 + SMARCC2/SMARCC1/119235056 [SMARCC] + SMARCA2/SMARCA4 binds the complex of ARID2 + PBRM1 + SMARCE1 + BRD7/119250281 [BRD7] + ACTG1/ACTB + ACTL6A/ACTL6B + SMARCD2 group + PHF10/DPF3/DPF1.

Genes
WNT2B (119236432): protein Wnt-2b [K00182]
WNT2 (119245985): protein Wnt-2 [K00182]
WNT3A (119236287): protein Wnt-3a [K00312]
119251000: wingless-type MMTV integration site family, member 3 [K00312]
NQO1 (119249010): NAD(P)H dehydrogenase [quinone] 1 [K00355; EC 1.6.5.2]
WNT4 (119237039): protein Wnt-4 isoform X1 [K00408]
WNT5B (119247849): protein Wnt-5b [K00444]
WNT5A (119261460): protein Wnt-5a isoform X1 [K00444]
WNT6 (119256219): protein Wnt-6 isoform X1 [K00445]
HMOX1 (119247312): heme oxygenase 1 isoform X1 [K00510; EC 1.14.14.18]
119253822: heme oxygenase 1-like isoform X1 [K00510; EC 1.14.14.18]
WNT7B (119247151): protein Wnt-7b isoform X2 [K00572]
WNT7A (129146504): protein Wnt-7a [K00572]
WNT8B (119234293): protein Wnt-8b [K00714]
WNT8A (119242726): protein Wnt-8a [K00714]
GSTO2 (119233645): glutathione S-transferase omega-2 [K00799; EC 2.5.1.18]
GSTO1 (119233646): glutathione S-transferase omega-1 isoform X1 [K00799; EC 2.5.1.18]
119233723: glutathione S-transferase theta-2B-like [K00799; EC 2.5.1.18]
119233939: glutathione S-transferase theta-3-like [K00799; EC 2.5.1.18]
119234106: glutathione S-transferase theta-1-like [K00799; EC 2.5.1.18]
119234107: glutathione S-transferase theta-4 [K00799; EC 2.5.1.18]
MGST2 (119234270): microsomal glutathione S-transferase 2 isoform X1 [K00799; EC 2.5.1.18]
GSTM3 (119236359): glutathione S-transferase Mu 3 [K00799; EC 2.5.1.18]
119236897: glutathione S-transferase Mu 1-like [K00799; EC 2.5.1.18]
119237284: glutathione S-transferase Mu 2-like isoform X2 [K00799; EC 2.5.1.18]
119237285: glutathione S-transferase Mu 1 [K00799; EC 2.5.1.18]
119237286: glutathione S-transferase Mu 1-like isoform X1 [K00799; EC 2.5.1.18]
119237287: glutathione S-transferase Mu 1-like [K00799; EC 2.5.1.18]
MGST3 (119241360): microsomal glutathione S-transferase 3 [K00799; EC 2.5.1.18]
MGST1 (119247666): microsomal glutathione S-transferase 1 [K00799; EC 2.5.1.18]
119252561: glutathione S-transferase A2 [K00799; EC 2.5.1.18]
119252563: glutathione S-transferase A4 [K00799; EC 2.5.1.18]
119252564: glutathione S-transferase alpha-4-like [K00799; EC 2.5.1.18]
129146286: glutathione S-transferase-like [K00799; EC 2.5.1.18]
PIK3CD (119236721): phosphatidylinositol 4,5-bisphosphate 3-kinase catalytic subunit delta isoform [K00922; EC 2.7.1.153]
PIK3CA (119257304): phosphatidylinositol 4,5-bisphosphate 3-kinase catalytic subunit alpha isoform [K00922; EC 2.7.1.153]
PIK3CB (119257726): phosphatidylinositol 4,5-bisphosphate 3-kinase catalytic subunit beta isoform isoform X1 [K00922; EC 2.7.1.153]
WNT9B (119232202): protein Wnt-9b [K01064]
WNT9A (119235616): protein Wnt-9a [K01064]
PTEN (119234402): phosphatidylinositol 3,4,5-trisphosphate 3-phosphatase and dual-specificity protein phosphatase PTEN [K01110; EC 3.1.3.16, 3.1.3.48, 3.1.3.67]
PLCG1 (119235450): 1-phosphatidylinositol 4,5-bisphosphate phosphodiesterase gamma-1 isoform X1 [K01116; EC 3.1.4.11]
WNT10B (119248398): protein Wnt-10b [K01357]
WNT10A (119256220): protein Wnt-10a [K01357]
WNT11 (119255642): protein Wnt-11 [K01384]
WNT16 (119246082): protein Wnt-16 [K01558]
APC2 (119240507): adenomatous polyposis coli protein 2 isoform X1 [K02085]
APC (119260791): adenomatous polyposis coli protein isoform X1 [K02085]
CDK4 (119248102): cyclin-dependent kinase 4 [K02089; EC 2.7.11.22]
CDK6 (119242143): cyclin-dependent kinase 6 [K02091; EC 2.7.11.22]
CTNNB1 (119258501): catenin beta-1 [K02105]
AXIN1 (119242068): axin-1 [K02157]
BAD (119250022): bcl2-associated agonist of cell death isoform X1 [K02158]
119248671: apoptosis regulator BAX-like [K02159]
119248674: apoptosis regulator BAX-like [K02159]
119249544: apoptosis regulator BAX-like isoform X1 [K02159]
119249545: apoptosis regulator BAX-like [K02159]
119249546: apoptosis regulator BAX-like [K02159]
119249548: apoptosis regulator BAX-like [K02159]
119249549: apoptosis regulator BAX-like [K02159]
119249551: apoptosis regulator BAX-like isoform X1 [K02159]
119249552: apoptosis regulator BAX-like [K02159]
119249553: apoptosis regulator BAX-like isoform X1 [K02159]
119249555: apoptosis regulator BAX isoform X1 [K02159]
119249569: apoptosis regulator BAX-like [K02159]
FZD2 (119231023): LOW QUALITY PROTEIN: frizzled-2 [K02235]
FZD3 (119258026): frizzled-3 [K02329]
DVL2 (119232660): segment polarity protein dishevelled homolog DVL-2 isoform X1 [K02353]
DVL1 (119236345): LOW QUALITY PROTEIN: segment polarity protein dishevelled homolog DVL-1 [K02353]
DVL3 (119257340): segment polarity protein dishevelled homolog DVL-3 isoform X1 [K02353]
FZD4 (119255697): LOW QUALITY PROTEIN: frizzled-4 [K02354]
FZD8 (119244610): frizzled-8 [K02375]
FZD5 (119256150): frizzled-5 [K02375]
FZD6 (119238879): frizzled-6 [K02376]
FZD1 (119241918): LOW QUALITY PROTEIN: frizzled-1 [K02432]
FZD7 (119256112): frizzled-7 [K02432]
TCF7 (119243471): transcription factor 7 isoform X1 [K02620]
PIK3R3 (119237093): phosphatidylinositol 3-kinase regulatory subunit gamma isoform X1 [K02649]
PIK3R2 (119241117): phosphatidylinositol 3-kinase regulatory subunit beta [K02649]
PIK3R1 (119260810): phosphatidylinositol 3-kinase regulatory subunit alpha isoform X1 [K02649]
PRKCA (119231758): protein kinase C alpha type [K02677; EC 2.7.11.13]
HRAS (119249824): GTPase HRas isoform X1 [K02833]
FZD9 (119240145): frizzled-9 [K02842]
FZD10 (119245335): frizzled-10 [K02842]
LRP6 (119247705): low-density lipoprotein receptor-related protein 6 isoform X1 [K03068]
LRP5 (119249886): low-density lipoprotein receptor-related protein 5 [K03068]
FRAT1 (119233502): proto-oncogene FRAT1 [K03069]
GSK3B (119257489): glycogen synthase kinase-3 beta isoform X1 [K03083; EC 2.7.11.26]
FRAT2 (119233541): GSK-3-binding protein FRAT2 [K03096]
SOS2 (119239071): son of sevenless homolog 2 [K03099]
SOS1 (119259378): son of sevenless homolog 1 isoform X1 [K03099]
WNT1 (119248399): proto-oncogene Wnt-1 [K03209]
POLK (119260894): DNA polymerase kappa isoform X1 [K03511; EC 2.7.7.7]
EGFR (119231744): epidermal growth factor receptor isoform X1 [K04361; EC 2.7.10.1]
GRB2 (119232938): growth factor receptor-bound protein 2 [K04364]
BRAF (119247810): serine/threonine-protein kinase B-raf isoform X1 [K04365; EC 2.7.11.1]
RAF1 (119255730): RAF proto-oncogene serine/threonine-protein kinase isoform X1 [K04366; EC 2.7.11.1]
MAP2K1 (119238768): dual specificity mitogen-activated protein kinase kinase 1 isoform X1 [K04368; EC 2.7.12.2]
MAP2K2 (119240577): dual specificity mitogen-activated protein kinase kinase 2 [K04369; EC 2.7.12.2]
MAPK1 (119234388): mitogen-activated protein kinase 1 [K04371; EC 2.7.11.24]
MAPK3 (119241775): LOW QUALITY PROTEIN: mitogen-activated protein kinase 3 [K04371; EC 2.7.11.24]
ELK1 (119246188): ETS domain-containing protein Elk-1 [K04375]
MYC (119238040): LOW QUALITY PROTEIN: myc proto-oncogene protein [K04377]
AXIN2 (119230373): LOW QUALITY PROTEIN: axin-2 [K04385]
TGFBR2 (119257560): TGF-beta receptor type-2 [K04388; EC 2.7.11.30]
GADD45G (119230627): growth arrest and DNA damage-inducible protein GADD45 gamma [K04402]
GADD45A (119235315): growth arrest and DNA damage-inducible protein GADD45 alpha [K04402]
GADD45B (119240543): growth arrest and DNA damage-inducible protein GADD45 beta [K04402]
TP53 (119230677): cellular tumor antigen p53 [K04451]
AKT1 (119239481): RAC-alpha serine/threonine-protein kinase [K04456; EC 2.7.11.1]
AKT3 (119244519): RAC-gamma serine/threonine-protein kinase isoform X3 [K04456; EC 2.7.11.1]
AKT2 (119249321): RAC-beta serine/threonine-protein kinase [K04456; EC 2.7.11.1]
TCF7L1 (119259123): transcription factor 7-like 1 isoform X1 [K04490]
TCF7L2 (119234547): LOW QUALITY PROTEIN: transcription factor 7-like 2 [K04491]
LEF1 (119242944): lymphoid enhancer-binding factor 1 isoform X1 [K04492]
SMAD2 (119243064): mothers against decapentaplegic homolog 2 [K04500]
SMAD4 (119243034): mothers against decapentaplegic homolog 4 [K04501]
119246910: G1/S-specific cyclin-D1 [K04503]
CCND1 (119249876): G1/S-specific cyclin-D1 [K04503]
BCL2L1 (119234413): bcl-2-like protein 1 [K04570]
TGFBR1 (119232800): TGF-beta receptor type-1 isoform X1 [K04674; EC 2.7.11.30]
RPS6KB1 (119232527): ribosomal protein S6 kinase beta-1 isoform X1 [K04688; EC 2.7.11.1]
RPS6KB2 (119249909): ribosomal protein S6 kinase beta-2 isoform X1 [K04688; EC 2.7.11.1]
IGF1R (119245137): insulin-like growth factor 1 receptor isoform X1 [K05087; EC 2.7.10.1]
MET (119245963): hepatocyte growth factor receptor [K05099; EC 2.7.10.1]
HGF (119244822): hepatocyte growth factor isoform X1 [K05460]
NFE2L2 (119255969): nuclear factor erythroid 2-related factor 2 [K05638]
ACTG1 (119230923): actin, cytoplasmic 2 [K05692]
ACTB (119241647): actin, cytoplasmic 1 [K05692]
PLCG2 (119249121): 1-phosphatidylinositol 4,5-bisphosphate phosphodiesterase gamma-2 [K05859; EC 3.1.4.11]
SHC1 (119235491): SHC-transforming protein 1 isoform X1 [K06279]
RB1 (119258908): retinoblastoma-associated protein isoform X1 [K06618]
E2F3 (119251678): transcription factor E2F3 [K06620]
119231948: cyclin-dependent kinase inhibitor 2A [K06621]
CDKN1A (119252397): cyclin-dependent kinase inhibitor 1 [K06625]
MTOR (119235686): serine/threonine-protein kinase mTOR [K07203; EC 2.7.11.1]
KRAS (119247626): GTPase KRas isoform X1 [K07827]
NRAS (119236713): GTPase NRas [K07828]
TGFA (119258571): protransforming growth factor alpha [K08774]
ARAF (119246187): serine/threonine-protein kinase A-Raf [K08845; EC 2.7.11.1]
CSNK1A1 (119243282): casein kinase I isoform X1 [K08957; EC 2.7.11.1]
119246580: casein kinase I-like [K08957; EC 2.7.11.1]
E2F2 (119235422): transcription factor E2F2 isoform X1 [K09389]
GAB1 (119233954): GRB2-associated-binding protein 1 [K09593]
DDB2 (119255301): DNA damage-binding protein 2 isoform X1 [K10140]
KEAP1 (119240948): kelch-like ECH-associated protein 1 isoform X1 [K10456]
TERT (119260468): telomerase reverse transcriptase [K11126; EC 2.7.7.49]
ACTL6A (119257310): actin-like protein 6A [K11340]
SMARCA2 (119230629): SWI/SNF-related matrix-associated actin-dependent regulator of chromatin subfamily A member 2/4 [K11647; EC 5.6.2.-]
SMARCA4 (119240963): SWI/SNF-related matrix-associated actin-dependent regulator of chromatin subfamily A member 2/4 [K11647; EC 5.6.2.-]
SMARCB1 (119234898): SWI/SNF-related matrix-associated actin-dependent regulator of chromatin subfamily B member 1 [K11648]
119235056: SWI/SNF-related matrix-associated actin-dependent regulator of chromatin subfamily C [K11649]
SMARCC2 (119248051): SWI/SNF-related matrix-associated actin-dependent regulator of chromatin subfamily C [K11649]
SMARCC1 (119259450): SWI/SNF-related matrix-associated actin-dependent regulator of chromatin subfamily C [K11649]
SMARCD2 (119232638): SWI/SNF-related matrix-associated actin-dependent regulator of chromatin subfamily D [K11650]
119246432: SWI/SNF-related matrix-associated actin-dependent regulator of chromatin subfamily D [K11650]
SMARCD1 (119247904): SWI/SNF-related matrix-associated actin-dependent regulator of chromatin subfamily D [K11650]
SMARCD3 (119248961): SWI/SNF-related matrix-associated actin-dependent regulator of chromatin subfamily D [K11650]
SMARCE1 (119230585): SWI/SNF-related matrix-associated actin-dependent regulator of chromatin subfamily E member 1 [K11651]
ACTL6B (119242333): actin-like protein 6B [K11652]
ARID1A (119236583): AT-rich interactive domain-containing protein 1 [K11653]
ARID1B (119252994): AT-rich interactive domain-containing protein 1 [K11653]
BRD7 (119248883): bromodomain-containing protein 7 [K11723]
119250281: bromodomain-containing protein 7 [K11723]
PBRM1 (119261189): protein polybromo-1 [K11757]
ARID2 (119247569): AT-rich interactive domain-containing protein 2 [K11765]
119248636: transforming growth factor beta-1 [K13375]
TGFB1 (119249350): transforming growth factor beta-1 proprotein isoform X1 [K13375]
TGFB2 (119234883): transforming growth factor beta-2 proprotein isoform X1 [K13376]
TGFB3 (119239348): transforming growth factor beta-3 proprotein [K13377]
IGF2 (119249859): insulin-like growth factor II isoform X1 [K13769]
BAK1 (119252348): bcl-2 homologous antagonist/killer [K14021]
SHC2 (119240463): SHC-transforming protein 2 [K17447]
SHC3 (119231849): SHC-transforming protein 3 [K17448]
SHC4 (119238599): SHC-transforming protein 4 isoform X1 [K17449]
E2F1 (119234016): transcription factor E2F1 isoform X1 [K17454]
PRKCB (119241818): protein kinase C beta type isoform X2 [K19662; EC 2.7.11.13]
PRKCG (119249714): protein kinase C gamma type [K19663; EC 2.7.11.13]
TXNRD2 (119234273): thioredoxin reductase 2, mitochondrial isoform X2 [K22182; EC 1.8.1.9]
TXNRD3 (119237550): thioredoxin reductase 3 [K22182; EC 1.8.1.9]
TXNRD1 (119247353): thioredoxin reductase 1, cytoplasmic isoform X1 [K22182; EC 1.8.1.9]
PHF10 (119253048): BRG1-associated factor 45A [K22197]
DPF3 (119239258): zinc finger protein neuro-d4/cer-d4 [K22198]
DPF1 (119250205): zinc finger protein neuro-d4/cer-d4 [K22198]
SMAD3 (119238777): mothers against decapentaplegic homolog 3 isoform X1 [K23605]
119249897: glutathione S-transferase P isoform X1 [K23790; EC 2.5.1.18]
119249900: glutathione S-transferase P 1-like [K23790; EC 2.5.1.18]
